Pathway: Dorso-ventral axis formation - Talpa occidentalis (Iberian mole)
KEGG pathway tod04320
Organism: Talpa occidentalis (Iberian mole) (Eukaryotes > Animals > Mammals > Eulipotyphla)
Projected from a reference pathway through KEGG orthologs, so not all of it need apply to this organism.
Class: Organismal Systems > Development and regeneration

Interactions and regulation (reference wiring, genes placed by orthology):
* EGFR activates GRB2.
* SOS2/SOS1 binds GRB2.
* KRAS binds GRB2.
* KRAS activates BRAF.
* BRAF phosphorylates MAP2K1.
* MAP2K1 phosphorylates MAPK1/MAPK3.
* MAPK1/MAPK3 phosphorylates ETS1.
* MAPK1/MAPK3 inhibits ETV6/ETV7.

Genes:
* SPIRE1 (119243210): spire [K02098]
* SPIRE2 (119248846): spire [K02098]
* PIWIL2 (119233833): aubergine [K02156]
* PIWIL4 (119240278): aubergine [K02156]
* PIWIL3 (119244191): aubergine [K02156]
* PIWIL1 (119244213): aubergine [K02156]
* FMN2 (119244506): formin-2 isoform X1 [K02184]
* NOTCH1 (119230734): Notch 1 [K02599]
* CPEB3 (119234574): cytoplasmic polyadenylation element-binding protein [K02602]
* CPEB4 (119237012): cytoplasmic polyadenylation element-binding protein [K02602]
* CPEB1 (119244255): cytoplasmic polyadenylation element-binding protein [K02602]
* CPEB2 (119261396): cytoplasmic polyadenylation element-binding protein [K02602]
* ETS1 (119240838): C-ets-1 [K02678]
* SOS2 (119239071): son of sevenless homolog 2 [K03099]
* SOS1 (119259378): son of sevenless homolog 1 isoform X1 [K03099]
* ETV6 (119247707): ETS translocation variant 6/7 [K03211]
* ETV7 (119252391): ETS translocation variant 6/7 [K03211]
* EGFR (119231744): epidermal growth factor receptor isoform X1 [K04361; EC 2.7.10.1]
* GRB2 (119232938): growth factor receptor-bound protein 2 [K04364]
* BRAF (119247810): serine/threonine-protein kinase B-raf isoform X1 [K04365; EC 2.7.11.1]
* MAP2K1 (119238768): dual specificity mitogen-activated protein kinase kinase 1 isoform X1 [K04368; EC 2.7.12.2]
* MAPK1 (119234388): mitogen-activated protein kinase 1 [K04371; EC 2.7.11.24]
* MAPK3 (119241775): LOW QUALITY PROTEIN: mitogen-activated protein kinase 3 [K04371; EC 2.7.11.24]
* KRAS (119247626): GTPase KRas isoform X1 [K07827]
* NOTCH2 (119236913): Notch 2 [K20994]
* NOTCH3 (119241055): Notch 3 [K20995]
* NOTCH4 (119252250): Notch 4 [K20996]
